Organism: Chryseobacterium populi. Proteins placed by automatic annotation (unreviewed entries).

Sub-pathway: pyridoxine 5'-phosphate from D-erythrose 4-phosphate
Step 3 of 5: phosphoserine transaminase (EC 2.6.1.52). Genes: serC (PMI13_03302, J2JN96)
  4-(phosphooxy)-L-threonine + 2-oxoglutarate = (R)-3-hydroxy-2-oxo-4-phosphooxybutanoate + L-glutamate [RHEA:16573]
  O-phospho-L-serine + 2-oxoglutarate = 3-phosphooxypyruvate + L-glutamate [RHEA:14329]
Step 5 of 5: pyridoxine 5'-phosphate synthase (EC 2.6.99.2). Genes: pdxJ (PMI13_02934, J3CEL8)
  3-amino-2-oxopropyl phosphate + 1-deoxy-D-xylulose 5-phosphate = pyridoxine 5'-phosphate + phosphate + 2 H2O + H(+) [RHEA:15265]

Pathway: pyridoxine 5'-phosphate biosynthesis (cofactor biosynthesis) in Chryseobacterium populi.
